XMP biosynthesis via de novo pathway in Lysobacter defluvii IMMIB APB-9 = DSM 18482

Class: Purine metabolism. Proteins placed by automatic annotation (unreviewed entries).

Sub-pathway: XMP from IMP
Step 1 of 1: IMP dehydrogenase (EC 1.1.1.205). Genes: guaB (N791_09795, A0A0A0MBL9)
  IMP + NAD(+) + H2O = XMP + NADH + H(+) [RHEA:11708]
